D-alanine biosynthesis in Billgrantia pellis

Class: Amino-acid biosynthesis. Proteins placed by automatic annotation (unreviewed entries).

Sub-pathway: D-alanine from L-alanine
Step 1 of 1: alanine racemase (EC 5.1.1.1). Genes: alr (F0A17_07030, A0A7V7G015)
  L-alanine = D-alanine [RHEA:20249]
